Heparan sulfate biosynthesis in Stegodyphus mimosarum

Class: Glycan metabolism. Proteins placed by automatic annotation (unreviewed entries).

Member: protein xylosyltransferase (EC 2.4.2.26). Genes: X975_15379 (A0A087TIT1), X975_15380 (A0A087TIT2), X975_24761 (A0A087TQ10)
  L-seryl-[protein] + UDP-alpha-D-xylose = 3-O-(beta-D-xylosyl)-L-seryl-[protein] + UDP + H(+) [RHEA:50192]
Other members. Genes: X975_00824 (A0A087T9E1)
